Organism: Anaerococcus nagyae. Proteins placed by automatic annotation (unreviewed entries).

Sub-pathway: XMP from xanthine
Step 1 of 1: xanthine phosphoribosyltransferase (EC 2.4.2.22). Genes: xpt (DXA39_07085, A0A3E2TGK8)
  XMP + diphosphate = xanthine + 5-phospho-alpha-D-ribose 1-diphosphate [RHEA:10800]

Pathway: XMP biosynthesis via salvage pathway (purine metabolism) in Anaerococcus nagyae.
